Organism: Microbulbifer aggregans. Proteins placed by automatic annotation (unreviewed entries).

Sub-pathway: glutathione from L-cysteine and L-glutamate
Step 1 of 2: glutamate--cysteine ligase (EC 6.3.2.2). Genes: gshA (AUP74_00784, A0A1C9W516)
  L-cysteine + L-glutamate + ATP = gamma-L-glutamyl-L-cysteine + ADP + phosphate + H(+) [RHEA:13285]
Step 2 of 2: glutathione synthase (EC 6.3.2.3). Genes: gshB (AUP74_01150, A0A1C9W645)
  gamma-L-glutamyl-L-cysteine + glycine + ATP = glutathione + ADP + phosphate + H(+) [RHEA:13557]

Pathway: glutathione biosynthesis (sulfur metabolism) in Microbulbifer aggregans.
